AGORA2 Anaerotignum lactatifermentans DSM 14214: Valine, leucine, and isoleucine metabolism
Organism: Anaerotignum lactatifermentans DSM 14214
22 reactions and 12 genes.

1. (R)-2,3-Dihydroxy-3-methylpentanoate:NADP+ oxidoreductase (23DHMPO), EC 1.1.1.86
   (R)-2,3-Dihydroxy-3-methylpentanoate + NADP+ ⇌ (R)-3-Hydroxy-3-methyl-2-oxopentanoate + H+ + NADPH  (cytosol)
   Genes: BUB35_RS16385

2. (S)-2-Aceto-2-hydroxybutanoate isomerase (2AHBUTI), EC 1.1.1.86, 5.4.99.3
   (S)-2-Aceto-2-hydroxybutanoate ⇌ (R)-3-Hydroxy-3-methyl-2-oxopentanoate  (cytosol)
   Genes: BUB35_RS16385

3. 3-methylbutanoyl-CoA:enzyme N6-(dihydrolipoyl)lysine (3MEBCOADH), EC 2.3.1.168
   dihydrolipoamide + Isovaleryl-CoA ⇌ S-(2-Methylbutanoyl)-dihydrolipoamide + CoA  (cytosol)
   Genes: BUB35_RS03865

4. (S)-2-methylbutanoyl-CoA:enzyme N6-(dihydrolipoyl)lysine S-(2-methylbutanoyl)transferase (2MEBCOADH), EC 2.3.1.168
   2-methylbutanoyl-CoA(4-) + dihydrolipoamide ⇌ S-(2-Methylbutanoyl)-dihydrolipoamide + CoA  (cytosol)
   Genes: BUB35_RS03865

5. acyl-CoA dehydrogenase (Isobutiryl-CoA) (ACOADH2), EC 1.3.8.1
   2 isobutyryl-CoA(4-) + O2 → 2 2-Methylprop-2-enoyl-CoA + 2 H2O  (cytosol)
   Genes: BUB35_RS09645

6. dihydroxy-acid dehydratase (2,3-dihydroxy-3-methylbutanoate) (DHAD1), EC 4.2.1.9
   (R)-2,3-Dihydroxy-3-methylbutanoate → 3-methyl-2-oxobutanoate + H2O  (cytosol)
   Genes: BUB35_RS16390

7. 3-methyl-2-oxobutanoate synthase (3MOBS), EC 2.3.3.13, 4.1.3.12
   3-Carboxy-3-hydroxy-4-methylpentanoate + CoA + H+ ⇌ 3-methyl-2-oxobutanoate + Acetyl-CoA + H2O  (cytosol)
   Genes: BUB35_RS16370

8. Dihydroxy-acid dehydratase (2,3-dihydroxy-3-methylpentanoate) (DHAD2), EC 4.2.1.9
   (R)-2,3-Dihydroxy-3-methylpentanoate → 3-methyl-2-oxopentanoate + H2O  (cytosol)
   Genes: BUB35_RS16390

9. 2-oxoisovalerate dehydrogenase (acylating; 3-methyl-2-oxopentanoate) (OIVD3), EC 1.2.1.25
   3-methyl-2-oxopentanoate + CoA + NAD+ → 2-methylbutanoyl-CoA(4-) + CO2 + NADH  (cytosol)

10. (S)-2-methylbutanoyl-CoA:oxygen 2,3-oxidoreductase (ACOAD20), EC 1.3.8.1
   2 2-methylbutanoyl-CoA(4-) + O2 → 2 2-methylcrotonoyl-CoA(4-) + 2 H2O  (cytosol)
   Genes: BUB35_RS09645

11. 2-methylpropanoyl-coa[c]:enzyme N6-(dihydrolipoyl)lysine (DHLCOALT), EC 2.3.1.168
   dihydrolipoamide + isobutyryl-CoA(4-) ⇌ S-(2-Methylpropanoyl)-dihydrolipoamide + CoA  (cytosol)
   Genes: BUB35_RS03865

12. 3-isopropylmalate dehydrogenase (EC 1.1.1.85) (IPMDr)
   3-Carboxy-2-hydroxy-4-methylpentanoate + NAD+ ⇌ 3-Carboxy-4-methyl-2-oxopentanoate + H+ + NADH  (cytosol)
   Genes: BUB35_RS16355

13. 3-isopropylmalate dehydratase (IPPMIa), EC 4.2.1.33
   3-Carboxy-2-hydroxy-4-methylpentanoate ⇌ 2-Isopropylmaleate + H2O  (cytosol)
   Genes: BUB35_RS16360 or BUB35_RS16365 or (BUB35_RS16365 and BUB35_RS16360)

14. 2-isopropylmalate hydratase (IPPMIb), EC 4.2.1.33
   2-Isopropylmaleate + H2O ⇌ 3-Carboxy-3-hydroxy-4-methylpentanoate  (cytosol)
   Genes: BUB35_RS16360 or BUB35_RS16365 or (BUB35_RS16360 and BUB35_RS16365)

15. ketol-acid reductoisomerase (2,3-dihydroxy-3-methylbutanoate) (KARA1), EC 1.1.1.86
   (R)-2,3-Dihydroxy-3-methylbutanoate + NADP+ ⇌ (S)-2-Acetolactate + H+ + NADPH  (cytosol)
   Genes: BUB35_RS16385

16. 2-Acetolactate pyruvate-lyase (carboxylating) (ACLS_b), EC 2.2.1.6
   (S)-2-Acetolactate + Thiamine diphosphate ⇌ Hydroxy ethyl Thiamin diphosphate + Pyruvate  (cytosol)
   Genes: BUB35_RS16375 and (BUB35_RS16300 or BUB35_RS16380)

17. (S)-2-Aceto-2-hydroxybutanoate pyruvate-lyase (carboxylating) (ACHBPL), EC 2.2.1.6
   2-Oxobutanoate + Hydroxy ethyl Thiamin diphosphate ⇌ (S)-2-Aceto-2-hydroxybutanoate + Thiamine diphosphate  (cytosol)
   Genes: (BUB35_RS16300 or BUB35_RS16380) and BUB35_RS16375

18. pyruvatethiamin diphosphate acetaldehydetransferase (ACLS_a), EC 2.2.1.6
   H+ + Pyruvate + Thiamine diphosphate → CO2 + Hydroxy ethyl Thiamin diphosphate  (cytosol)
   Genes: (BUB35_RS16375 and (BUB35_RS16380 or BUB35_RS16300)) or (unknown gene and BUB35_RS03870)

19. Lipoamide synthase (LPAMS), EC 1.2.4.1
   S-Acetyldihydrolipoamide + Thiamine diphosphate → Hydroxy ethyl Thiamin diphosphate + lipoamide  (cytosol)
   Genes: BUB35_RS03870 and unknown gene

20. (S)-2-Acetolactate isomerase (ALACI), EC 5.4.99.3, 1.1.1.86
   (S)-2-Acetolactate ⇌ 2-Oxo-3-hydroxyisovalerate  (cytosol)
   Genes: BUB35_RS16385

21. ketol-acid reductoisomerase (2,3-dihydroxy-3-methylbutanoate) (KARA3), EC 1.1.1.86
   (R)-2,3-Dihydroxy-3-methylbutanoate + NADP+ ⇌ 2-Oxo-3-hydroxyisovalerate + H+ + NADPH  (cytosol)
   Genes: BUB35_RS16385

22. Methylmalonyl Coenzyme A Decarboxylase (MMCD), EC 4.1.1.9
   H+ + (S)-methylmalonyl-CoA(5-) → CO2 + Propanoyl-CoA  (cytosol)

Genes: BUB35_RS16385, BUB35_RS03865, BUB35_RS16370, BUB35_RS16300, BUB35_RS16380, BUB35_RS16375, BUB35_RS03870, BUB35_RS09645, BUB35_RS16390, BUB35_RS16355, BUB35_RS16360, BUB35_RS16365